# Nutrient uptake > transition metal homeostasis > transport > ferric cation-chelator transporter (YSL)

Organism: Solanum lycopersicum
Source: MapMan bin assignment (MapMan store resource 539)

Genes assigned to this bin (8):
- Solyc05g053110
- Solyc09g074960
- LOC101265663 (metal-nicotianamine transporter YSL1)
- LOC101250365 (probable metal-nicotianamine transporter YSL7)
- Solyc03g082620
- LOC101259125 (probable metal-nicotianamine transporter YSL7)
- Solyc02g005340
- LOC101263262 (probable metal-nicotianamine transporter YSL6)

Identifier: 25.4.4.8
Parent bin: Nutrient uptake > transition metal homeostasis > transport
